Organism: Phytophthora nicotianae P1569. Proteins placed by automatic annotation (unreviewed entries).

Sub-pathway: riboflavin from 2-hydroxy-3-oxobutyl phosphate and 5-amino-6-(D-ribitylamino)uracil
Step 1 of 2: 6,7-dimethyl-8-ribityllumazine synthase (EC 2.5.1.78). Genes: F443_21641 (V9DZE2), F443_09844 (V9F2A3), F443_01800 (V9FVN0)
  (2S)-2-hydroxy-3-oxobutyl phosphate + 5-amino-6-(D-ribitylamino)uracil = 6,7-dimethyl-8-(1-D-ribityl)lumazine + phosphate + 2 H2O + H(+) [RHEA:26152]

Not placed at a step:
Other members. Genes: F443_21643 (V9DX14), F443_10645 (V9EZI1), F443_10644 (V9EZI2)

Pathway: riboflavin biosynthesis (cofactor biosynthesis) in Phytophthora nicotianae P1569.
